L-phenylalanine biosynthesis in Rhodopirellula baltica SH 1

Class: Amino-acid biosynthesis. Proteins placed by automatic annotation (unreviewed entries).

Sub-pathway: phenylpyruvate from prephenate
Step 1 of 1: prephenate dehydratase (EC 4.2.1.51); chorismate mutase (EC 5.4.99.5). Genes: pheA (RB9107, Q7UM30)
  prephenate + H(+) = 3-phenylpyruvate + CO2 + H2O [RHEA:21648]
  chorismate = prephenate [RHEA:13897]
